Protoporphyrin-IX biosynthesis in Pachyramphus minor

Class: Porphyrin-containing compound metabolism. Proteins placed by automatic annotation (unreviewed entries).

Sub-pathway: 5-aminolevulinate from glycine
Step 1 of 1: 5-aminolevulinate synthase (EC 2.3.1.37). Genes: Alas1 (PACMIN_R07574, A0A7K5CZJ8)
  succinyl-CoA + glycine + H(+) = 5-aminolevulinate + CO2 + CoA [RHEA:12921]

Sub-pathway: coproporphyrinogen-III from 5-aminolevulinate
Step 1 of 4: porphobilinogen synthase (EC 4.2.1.24). Genes: Alad (PACMIN_R00813, A0A7K5DP81)
  2 5-aminolevulinate = porphobilinogen + 2 H2O + H(+) [RHEA:24064]
Step 3 of 4: uroporphyrinogen-III synthase (EC 4.2.1.75). Genes: Uros (PACMIN_R09358, A0A7K5CX74)
  hydroxymethylbilane = uroporphyrinogen III + H2O [RHEA:18965]
Step 4 of 4: uroporphyrinogen decarboxylase (EC 4.1.1.37). Genes: Urod (PACMIN_R13630, A0A7K5CT47)
  uroporphyrinogen III + 4 H(+) = coproporphyrinogen III + 4 CO2 [RHEA:19865]
  uroporphyrinogen I + 4 H(+) = coproporphyrinogen I + 4 CO2 [RHEA:31239]

Sub-pathway: protoporphyrinogen-IX from coproporphyrinogen-III (O2 route)
Step 1 of 1: coproporphyrinogen oxidase (EC 1.3.3.3). Genes: Cpox (PACMIN_R03549, A0A7K5DSP3)
  coproporphyrinogen III + O2 + 2 H(+) = protoporphyrinogen IX + 2 CO2 + 2 H2O [RHEA:18257]

Not placed at a step:
Other members. Genes: Hmbs (PACMIN_R06708, A0A7K5D4G3)
